Galactose metabolism in Pteropus vampyrus

Class: Carbohydrate metabolism. Proteins placed by automatic annotation (unreviewed entries).

Member: aldose 1-epimerase (EC 5.1.3.3). Genes: GALM (A0A6P3Q8B6)
  alpha-D-glucose = beta-D-glucose [RHEA:10264]
  alpha-D-galactose = beta-D-galactose [RHEA:28675]
Member: UDP-glucose--hexose-1-phosphate uridylyltransferase (EC 2.7.7.12). Genes: GALT (A0A6P3RU97)
  alpha-D-galactose 1-phosphate + UDP-alpha-D-glucose = alpha-D-glucose 1-phosphate + UDP-alpha-D-galactose [RHEA:13989]
Member: UDP-glucose 4-epimerase (EC 5.1.3.2); UDP-N-acetylglucosamine 4-epimerase (EC 5.1.3.7). Genes: GALE (A0A6P3Q2A4)
  UDP-alpha-D-glucose = UDP-alpha-D-galactose [RHEA:22168]
  UDP-N-acetyl-alpha-D-glucosamine = UDP-N-acetyl-alpha-D-galactosamine [RHEA:20517]
